RNA biosynthesis > transcriptional regulation > MYB  transcription factor superfamily > transcription factor (MYB-related)
Chenopodium quinoa, MapMan bin assignment (PLAZA 5.0)

Identifier: 15.5.2.2
Parent bin: RNA biosynthesis > transcriptional regulation > MYB  transcription factor superfamily

Genes assigned to this bin (53):
AUR62002754, AUR62007223, AUR62007577, AUR62008307, AUR62012204, AUR62012691, AUR62012698, AUR62014349, AUR62014537, AUR62016574, AUR62016749, AUR62017737, AUR62017955, AUR62018177, AUR62018777, AUR62020659, AUR62020972, AUR62021788, AUR62021960, AUR62021962, AUR62022203, AUR62026533, AUR62026908, AUR62028070, AUR62031911,
AUR62032938, AUR62034188, AUR62038444, AUR62038445, AUR62038662, AUR62039123, AUR62039448, AUR62043200, AUR62044224, AUR62044390, LOC110681788, LOC110681789, LOC110682063, LOC110682499, LOC110683417, LOC110688305, LOC110697487, LOC110698455, LOC110698458, LOC110699230, LOC110705094, LOC110705817, LOC110709793, LOC110716784, LOC110717663,
LOC110722830, LOC110727731, LOC110738730
